Cytoskeleton organisation > microtubular network > microtubule dynamics > microtubule (MT) plus-end-tracking > MT plus-end-tracking protein (EB1)
Coffea canephora, MapMan bin assignment (PLAZA 5.0)

Identifier: 20.1.5.1.1
Parent bin: Cytoskeleton organisation > microtubular network > microtubule dynamics > microtubule (MT) plus-end-tracking

Genes assigned to this bin (2):
- Cc04_g16970
- Cc07_g06430
